L-asparagine biosynthesis in Phocoena sinus

Class: Amino-acid biosynthesis. Proteins placed by automatic annotation (unreviewed entries).

Sub-pathway: L-asparagine from L-aspartate (L-Gln route)
Step 1 of 1: asparagine synthase (glutamine-hydrolyzing) (EC 6.3.5.4). Genes: ASNS (A0A8C9BMQ8)
  L-aspartate + L-glutamine + ATP + H2O = L-asparagine + L-glutamate + AMP + diphosphate + H(+) [RHEA:12228]
